Organism: Enemella dayhoffiae. Proteins placed by automatic annotation (unreviewed entries).

Member: thymidylate synthase (EC 2.1.1.45). Genes: thyA (CGZ93_11560, A0A255GZ26)
  dUMP + (6R)-5,10-methylene-5,6,7,8-tetrahydrofolate = 7,8-dihydrofolate + dTMP [RHEA:12104]

Pathway: dTTP biosynthesis (pyrimidine metabolism) in Enemella dayhoffiae.
